Organism: Canis lupus dingo. Proteins placed by automatic annotation (unreviewed entries).

Sub-pathway: protein N(6)-(lipoyl)lysine from octanoyl-[acyl-carrier-protein]
Step 1 of 2: lipoyl(octanoyl) transferase (EC 2.3.1.181). Genes: LIPT2 (A0A8C0JLM1)
  octanoyl-[ACP] + L-lysyl-[protein] = N(6)-octanoyl-L-lysyl-[protein] + holo-[ACP] + H(+) [RHEA:17665]
Step 2 of 2: lipoyl synthase (EC 2.8.1.8). Genes: LIAS (A0A8C0QTT9)
  [[Fe-S] cluster scaffold protein carrying a second [4Fe-4S](2+) cluster] + N(6)-octanoyl-L-lysyl-[protein] + 2 oxidized [2Fe-2S]-[ferredoxin] + 2 S-adenosyl-L-methionine + 4 H(+) = [[Fe-S] cluster scaffold protein] + N(6)-[(R)-dihydrolipoyl]-L-lysyl-[protein] + 4 Fe(3+) + 2 hydrogen sulfide + 2 5'-deoxyadenosine + 2 L-methionine + 2 reduced [2Fe-2S]-[ferredoxin] [RHEA:16585]

Pathway: protein lipoylation via endogenous pathway (protein modification) in Canis lupus dingo.
